MapMan bin: Solute transport > carrier-mediated transport > MOP superfamily > MATE family > metabolite transporter (EDS5)
Species: Solanum tuberosum
Database: MapMan bin assignment (PLAZA 5.0)
Identifier: 24.2.4.1.2
Parent bin: Solute transport > carrier-mediated transport > MOP superfamily > MATE family

Genes assigned to this bin (3):
- LOC102582150 (protein DETOXIFICATION 46, chloroplastic)
- LOC102606365 (protein DETOXIFICATION 46, chloroplastic)
- PGSC0003DMG401003112
